Xpo6
Organism: Mus musculus (translated from human by orthology)
Identifier: Q924Z6
Protein name: Exportin-6

Regulation collected from pathway and interaction resources:
- Myc (Myc proto-oncogene protein) activates Xpo6 [SPIKE; PMID 17093053]
- Signalling regulators without a cited paper, each acts on Xpo6: Egfr [PhosphoPoint]
- Ar (Androgen receptor) regulates transcription of Xpo6 [HTRIdb; PMID 20610535]
- E2f4 (Transcription factor E2F4) regulates transcription of Xpo6 [HTRIdb; PMID 17531812]
- Foxp3 (Forkhead box protein P3) regulates transcription of Xpo6 [HTRIdb; PMID 20554955]
- Binding partners, no direction known: Actb [HPRD, SPIKE; PMID 14592989, 16189514]; Nup62 [HPRD, IntAct, SPIKE; PMID 16189514, 21516116, 29892012]; Pfn1 [HPRD, SPIKE; PMID 14592989, 16189514]; Vasp [HPRD, SPIKE; PMID 14592989, 16189514]